EMBL GEMs Enterococcus aquimarinus DSM 17690: Nitrogen metabolism
Organism: Enterococcus aquimarinus DSM 17690
3 reactions and 4 genes.
The model file names no subsystems; reactions are grouped by the subsystem or pathway that their identifiers have in BiGG, VMH, KEGG or MetaCyc, so a group may be only a fragment of its pathway.

reaction | equation | compartment | EC | gene rule | PMID
Allantoinase | Allantoin + H2O => Allantoate + H+ | cytosol | 3.5.2.5 | WP_071875286.1 | -
Carbamate kinase | ATP + CO2 + Ammonium <=> ADP + Carbamoyl phosphate + 2 H+ | cytosol | 2.7.2.2 | WP_071874696.1 or WP_071875281.1 | -
Ureidoglycolate hydrolase | 2 H+ + H2O + (-)-Ureidoglycolate => CO2 + Glyoxylate + 2 Ammonium | cytosol | 3.5.3.19 | WP_071875284.1 | -